Pathway: Carbon fixation in photosynthetic organisms - Streptococcus cristatus
KEGG pathway soi00710
Organism: Streptococcus cristatus (Prokaryotes > Bacteria > Bacilli > Streptococcus)
The steps and any description are KEGG's general ones. This genome's genes are matched to them by orthology.
Class: Metabolism > Energy metabolism

## Reductive pentose phosphate cycle (Calvin cycle) (module M00165, partly present)
Step 1: CO2 + D-Ribulose 1,5-bisphosphate => 3-Phospho-D-glycerate. Reaction R00024. No gene is listed for this step.
Step 2: 3-Phospho-D-glycerate => 3-Phospho-D-glyceroyl phosphate. ATP + 3-Phospho-D-glycerate <=> ADP + 3-Phospho-D-glyceroyl phosphate (R01512, EC 2.7.2.3). Catalysed by phosphoglycerate kinase: pgk (I872_09145).
Step 3: 3-Phospho-D-glyceroyl phosphate => D-Glyceraldehyde 3-phosphate. D-Glyceraldehyde 3-phosphate + Orthophosphate + NAD+ <=> 3-Phospho-D-glyceroyl phosphate + NADH + H+ (R01061, EC 1.2.1.12). Catalysed by glyceraldehyde 3-phosphate dehydrogenase (phosphorylating): I872_09155.
Step 4: D-Glyceraldehyde 3-phosphate <=> Glycerone phosphate (R01015, EC 5.3.1.1). Catalysed by triosephosphate isomerase (TIM): tpiA (I872_02720).
Step 5: D-Glyceraldehyde 3-phosphate + Glycerone phosphate => D-Fructose 1,6-bisphosphate. D-Fructose 1,6-bisphosphate <=> Glycerone phosphate + D-Glyceraldehyde 3-phosphate (R01068, EC 4.1.2.13). Catalysed by fructose-bisphosphate aldolase, class II: I872_08015.
Step 6: D-Fructose 1,6-bisphosphate => D-Fructose 6-phosphate. Reaction R00762. No gene is listed for this step.
Step 7: D-Fructose 6-phosphate + D-Glyceraldehyde 3-phosphate <=> D-Erythrose 4-phosphate + D-Xylulose 5-phosphate (R01067, EC 2.2.1.1). Catalysed by transketolase: I872_06210.
Step 8: D-Erythrose 4-phosphate + Glycerone phosphate => Sedoheptulose 1,7-bisphosphate. Sedoheptulose 1,7-bisphosphate <=> Glycerone phosphate + D-Erythrose 4-phosphate (R01829, EC 4.1.2.13). Catalysed by fructose-bisphosphate aldolase, class II: I872_08015.
Step 9: From the product of step 7: D-Erythrose 4-phosphate + D-Fructose 6-phosphate => Sedoheptulose 7-phosphate + D-Glyceraldehyde 3-phosphate. Reaction R08575. No gene is listed for this step.
Step 10: From the product of step 8: Sedoheptulose 1,7-bisphosphate => Sedoheptulose 7-phosphate. Reaction R01845. No gene is listed for this step.
Step 11: Sedoheptulose 7-phosphate + D-Glyceraldehyde 3-phosphate <=> D-Ribose 5-phosphate + D-Xylulose 5-phosphate (R01641, EC 2.2.1.1). Catalysed by transketolase: I872_06210.
Step 12: D-Ribose 5-phosphate <=> D-Ribulose 5-phosphate (R01056, EC 5.3.1.6). Catalysed by ribose 5-phosphate isomerase A: I872_02490.
Step 13: From the product of step 11: D-Xylulose 5-phosphate => D-Ribulose 5-phosphate. D-Ribulose 5-phosphate <=> D-Xylulose 5-phosphate (R01529, EC 5.1.3.1). Catalysed by ribulose-phosphate 3-epimerase: I872_09200.
Step 14: D-Ribulose 5-phosphate => D-Ribulose 1,5-bisphosphate. Reaction R01523. No gene is listed for this step.

## C4-dicarboxylic acid cycle, phosphoenolpyruvate carboxykinase type (module M00170, partly present)
Step 1: Phosphoenolpyruvate => Oxaloacetate. Orthophosphate + Oxaloacetate <=> H2O + Phosphoenolpyruvate + CO2 (R00345, EC 4.1.1.31). Catalysed by phosphoenolpyruvate carboxylase: I872_06910.
Step 2: Oxaloacetate <=> L-Aspartate. Reaction R00355. No gene is listed for this step.
Step 3: L-Aspartate <=> Oxaloacetate. Reaction R00355. No gene is listed for this step.
Step 4: Oxaloacetate => Phosphoenolpyruvate. ATP + Oxaloacetate <=> ADP + Phosphoenolpyruvate + CO2 (R00341, EC 4.1.1.49). Catalysed by phosphoenolpyruvate carboxykinase (ATP): I872_07295.
